EMBL GEMs Dehalogenimonas formicexedens NSZ 14: Transport, Inner Membrane
Organism: Dehalogenimonas formicexedens NSZ 14
44 reactions and 11 genes.
The model file names no subsystems; reactions are grouped by the subsystem or pathway that their identifiers have in BiGG, VMH, KEGG or MetaCyc, so a group may be only a fragment of its pathway.

reaction | equation | compartment | EC | gene rule | PMID
1,2 diacylglycerol transport via flipping (periplasm to cytoplasm, n-C12:0) | 1,2-Diacyl-sn-glycerol (didodecanoyl, n-C12:0) [periplasm] -> 1,2-Diacyl-sn-glycerol (didodecanoyl, n-C12:0) [cytosol] | several | - | - | -
1,2 diacylglycerol transport via flipping (periplasm to cytoplasm, n-C14:0) | 1,2-Diacyl-sn-glycerol (ditetradecanoyl, n-C14:0) [periplasm] -> 1,2-Diacyl-sn-glycerol (ditetradecanoyl, n-C14:0) [cytosol] | several | - | - | -
1,2 diacylglycerol transport via flipping (periplasm to cytoplasm, n-C14:1) | 1,2-Diacyl-sn-glycerol (ditetradec-7-enoyl, n-C14:1) [periplasm] -> 1,2-Diacyl-sn-glycerol (ditetradec-7-enoyl, n-C14:1) [cytosol] | several | - | - | -
1,2 diacylglycerol transport via flipping (periplasm to cytoplasm, n-C16:1) | 1,2-Diacyl-sn-glycerol (dihexadec-9-enoyl, n-C16:1) [periplasm] -> 1,2-Diacyl-sn-glycerol (dihexadec-9-enoyl, n-C16:1) [cytosol] | several | - | - | -
1,2 diacylglycerol transport via flipping (periplasm to cytoplasm, n-C18:0) | 1,2-Diacyl-sn-glycerol (dioctadecanoyl, n-C18:0) [periplasm] -> 1,2-Diacyl-sn-glycerol (dioctadecanoyl, n-C18:0) [cytosol] | several | - | - | -
2-Acyl-sn-glycero-3-phosphatidate (n-C16:1) transporter via facilitated diffusion (periplasm) | 2-hexadec-9-enoyl-sn-glycerol 3-phosphate [periplasm] -> 2-hexadec-9-enoyl-sn-glycerol 3-phosphate [cytosol] | several | - | - | -
2-Acyl-sn-glycero-3-phosphatidate (n-C18:1) transporter via facilitated diffusion (periplasm) | 2-octadec-11-enoyl-sn-glycerol 3-phosphate [periplasm] -> 2-octadec-11-enoyl-sn-glycerol 3-phosphate [cytosol] | several | - | - | -
2-Acyl-sn-glycero-3-phosphoethanolamine (n-C12:0) transporter via facilitated diffusion (periplasm) | 2-Acyl-sn-glycero-3-phosphoethanolamine (n-C12:0) [periplasm] -> 2-Acyl-sn-glycero-3-phosphoethanolamine (n-C12:0) [cytosol] | several | - | - | -
2-Acyl-sn-glycero-3-phosphoethanolamine (n-C14:0) transporter via facilitated diffusion (periplasm) | 2-Acyl-sn-glycero-3-phosphoethanolamine (n-C14:0) [periplasm] -> 2-Acyl-sn-glycero-3-phosphoethanolamine (n-C14:0) [cytosol] | several | - | - | -
2-Acyl-sn-glycero-3-phosphoethanolamine (n-C14:1) transporter via facilitated diffusion (periplasm) | 2-Acyl-sn-glycero-3-phosphoethanolamine (n-C14:1) [periplasm] -> 2-Acyl-sn-glycero-3-phosphoethanolamine (n-C14:1) [cytosol] | several | - | - | -
2-Acyl-sn-glycero-3-phosphoethanolamine (n-C18:0) transporter via facilitated diffusion (periplasm) | 2-Acyl-sn-glycero-3-phosphoethanolamine (n-C18:0) [periplasm] -> 2-Acyl-sn-glycero-3-phosphoethanolamine (n-C18:0) [cytosol] | several | - | - | -
2-Acyl-sn-glycero-3-phosphoethanolamine (n-C18:1) transporter via facilitated diffusion (periplasm) | 2-Acyl-sn-glycero-3-phosphoethanolamine (n-C18:1) [periplasm] -> 2-Acyl-sn-glycero-3-phosphoethanolamine (n-C18:1) [cytosol] | several | - | - | -
Calcium transport via ABC system (periplasm) | ATP [cytosol] + H2O [cytosol] + Calcium [periplasm] -> ADP [cytosol] + Calcium [cytosol] + H+ [cytosol] + Phosphate [cytosol] | several | 3.6.3.8 | WP_083635418.1 or WP_099092343.1 | -
CO2 transporter via diffusion (periplasm) | CO2 [periplasm] <-> CO2 [cytosol] | several | - | none (spontaneous) | -
L-carnitine transport via ABC system (periplasm) | ATP [cytosol] + H2O [cytosol] + L-Carnitine [periplasm] -> ADP [cytosol] + L-Carnitine [cytosol] + H+ [cytosol] + Phosphate [cytosol] | several | - | - | -
L-carnitine outward transport (H+ antiport) | L-Carnitine [periplasm] + H+ [periplasm] <-> L-Carnitine [cytosol] + H+ [cytosol] | several | - | WP_076003754.1 | -
D-carnitine outward transport (H+ antiport) | D-Carnitine [periplasm] + H+ [periplasm] <-> D-Carnitine [cytosol] + H+ [cytosol] | several | - | WP_076003754.1 | -
Iron (II) transport via ABC system (GTP) (periplasm) | GTP [cytosol] + H2O [cytosol] + Fe2+ [periplasm] -> Fe2+ [cytosol] + GDP [cytosol] + H+ [cytosol] + Phosphate [cytosol] | several | - | WP_076005145.1 | -
Iron (III) transport via ABC system (GTP) (periplasm) | GTP [cytosol] + H2O [cytosol] + Fe3+ [periplasm] -> Fe3+ [cytosol] + GDP [cytosol] + H+ [cytosol] + Phosphate [cytosol] | several | - | WP_076005145.1 | -
Sn-Glycerol 3-phosphate transport via ABC system (periplasm) | ATP [cytosol] + H2O [cytosol] + Glycerol 3-phosphate [periplasm] -> ADP [cytosol] + Glycerol 3-phosphate [cytosol] + H+ [cytosol] + Phosphate [cytosol] | several | 3.6.3.20 | - | -
D-glycerate transport via proton symport, reversible (periplasm) | (R)-Glycerate [periplasm] + H+ [periplasm] <-> (R)-Glycerate [cytosol] + H+ [cytosol] | several | - | WP_083635295.1 | -
H2O transport via diffusion (periplasm) | H2O [periplasm] <-> H2O [cytosol] | several | - | none (spontaneous) | -
Hexanoate transport via proton symport, reversible (periplasm) | H+ [periplasm] + Hexanoate (n-C6:0) [periplasm] <-> H+ [cytosol] + Hexanoate (n-C6:0) [cytosol] | several | - | - | -
Ammonium transport out via K+ antiport (periplasm) | Potassium [cytosol] + Ammonium [periplasm] -> Ammonium [cytosol] + Potassium [periplasm] | several | - | WP_076005076.1 | -
Phosphatidate transport via ABC system (n-C12:0, periplasm) | ATP [cytosol] + H2O [cytosol] + 1,2-didodecanoyl-sn-glycerol 3-phosphate [cytosol] -> ADP [cytosol] + H+ [cytosol] + Phosphate [cytosol] + 1,2-didodecanoyl-sn-glycerol 3-phosphate [periplasm] | several | - | WP_076004311.1 or WP_076004430.1 | -
Phosphatidate transport via ABC system (n-C14:0, periplasm) | ATP [cytosol] + H2O [cytosol] + 1,2-ditetradecanoyl-sn-glycerol 3-phosphate [cytosol] -> ADP [cytosol] + H+ [cytosol] + Phosphate [cytosol] + 1,2-ditetradecanoyl-sn-glycerol 3-phosphate [periplasm] | several | - | WP_076004311.1 or WP_076004430.1 | -
Phosphatidate transport via ABC system (n-C14:1, periplasm) | ATP [cytosol] + H2O [cytosol] + 1,2-ditetradec-7-enoyl-sn-glycerol 3-phosphate [cytosol] -> ADP [cytosol] + H+ [cytosol] + Phosphate [cytosol] + 1,2-ditetradec-7-enoyl-sn-glycerol 3-phosphate [periplasm] | several | - | WP_076004311.1 or WP_076004430.1 | -
Phosphatidate transport via ABC system (n-C16:0, periplasm) | ATP [cytosol] + H2O [cytosol] + 1,2-dihexadecanoyl-sn-glycerol 3-phosphate [cytosol] -> ADP [cytosol] + H+ [cytosol] + Phosphate [cytosol] + 1,2-dihexadecanoyl-sn-glycerol 3-phosphate [periplasm] | several | - | WP_076004311.1 or WP_076004430.1 | -
Phosphatidate transport via ABC system (n-C16:1, periplasm) | ATP [cytosol] + H2O [cytosol] + 1,2-dihexadec-9-enoyl-sn-glycerol 3-phosphate [cytosol] -> ADP [cytosol] + H+ [cytosol] + Phosphate [cytosol] + 1,2-dihexadec-9-enoyl-sn-glycerol 3-phosphate [periplasm] | several | - | WP_076004311.1 or WP_076004430.1 | -
Phosphatidate transport via ABC system (n-C18:0, periplasm) | ATP [cytosol] + H2O [cytosol] + 1,2-dioctadecanoyl-sn-glycerol 3-phosphate [cytosol] -> ADP [cytosol] + H+ [cytosol] + Phosphate [cytosol] + 1,2-dioctadecanoyl-sn-glycerol 3-phosphate [periplasm] | several | - | WP_076004311.1 or WP_076004430.1 | -
Phosphatidate transport via ABC system (n-C18:1, periplasm) | ATP [cytosol] + H2O [cytosol] + 1,2-dioctadec-11-enoyl-sn-glycerol 3-phosphate [cytosol] -> ADP [cytosol] + H+ [cytosol] + Phosphate [cytosol] + 1,2-dioctadec-11-enoyl-sn-glycerol 3-phosphate [periplasm] | several | - | WP_076004311.1 or WP_076004430.1 | -
Phosphatidylethanolamine transport via ABC system (n-C12:0, periplasm) | ATP [cytosol] + H2O [cytosol] + Phosphatidylethanolamine (didodecanoyl, n-C12:0) [cytosol] -> ADP [cytosol] + H+ [cytosol] + Phosphate [cytosol] + Phosphatidylethanolamine (didodecanoyl, n-C12:0) [periplasm] | several | - | WP_076004311.1 or WP_076004430.1 | -
Phosphatidylethanolamine transport via ABC system (n-C14:0, periplasm) | ATP [cytosol] + H2O [cytosol] + Phosphatidylethanolamine (ditetradecanoyl, n-C14:0) [cytosol] -> ADP [cytosol] + H+ [cytosol] + Phosphate [cytosol] + Phosphatidylethanolamine (ditetradecanoyl, n-C14:0) [periplasm] | several | - | WP_076004311.1 or WP_076004430.1 | -
Phosphatidylethanolamine transport via ABC system (n-C14:1, periplasm) | ATP [cytosol] + H2O [cytosol] + Phosphatidylethanolamine (ditetradec-7-enoyl, n-C14:1) [cytosol] -> ADP [cytosol] + H+ [cytosol] + Phosphate [cytosol] + Phosphatidylethanolamine (ditetradec-7-enoyl, n-C14:1) [periplasm] | several | - | WP_076004311.1 or WP_076004430.1 | -
Phosphatidylethanolamine transport via ABC system (n-C18:0, periplasm) | ATP [cytosol] + H2O [cytosol] + Phosphatidylethanolamine (dioctadecanoyl, n-C18:0) [cytosol] -> ADP [cytosol] + H+ [cytosol] + Phosphate [cytosol] + Phosphatidylethanolamine (dioctadecanoyl, n-C18:0) [periplasm] | several | - | WP_076004311.1 or WP_076004430.1 | -
Phosphatidylethanolamine transport via ABC system (n-C18:1, periplasm) | ATP [cytosol] + H2O [cytosol] + Phosphatidylethanolamine (dioctadec-11-enoyl, n-C18:1) [cytosol] -> ADP [cytosol] + H+ [cytosol] + Phosphate [cytosol] + Phosphatidylethanolamine (dioctadec-11-enoyl, n-C18:1) [periplasm] | several | - | WP_076004311.1 or WP_076004430.1 | -
Phosphatidylglycerol transport via ABC system (n-C12:0, periplasm) | ATP [cytosol] + H2O [cytosol] + Phosphatidylglycerol (didodecanoyl, n-C12:0) [cytosol] -> ADP [cytosol] + H+ [cytosol] + Phosphate [cytosol] + Phosphatidylglycerol (didodecanoyl, n-C12:0) [periplasm] | several | - | WP_076004311.1 or WP_076004430.1 | -
Phosphatidylglycerol transport via ABC system (n-C14:0, periplasm) | ATP [cytosol] + H2O [cytosol] + Phosphatidylglycerol (ditetradecanoyl, n-C14:0) [cytosol] -> ADP [cytosol] + H+ [cytosol] + Phosphate [cytosol] + Phosphatidylglycerol (ditetradecanoyl, n-C14:0) [periplasm] | several | - | WP_076004311.1 or WP_076004430.1 | -
Phosphatidylglycerol transport via ABC system (n-C16:0, periplasm) | ATP [cytosol] + H2O [cytosol] + Phosphatidylglycerol (dihexadecanoyl, n-C16:0) [cytosol] -> ADP [cytosol] + H+ [cytosol] + Phosphate [cytosol] + Phosphatidylglycerol (dihexadecanoyl, n-C16:0) [periplasm] | several | - | WP_076004311.1 or WP_076004430.1 | -
Phosphatidylglycerol transport via ABC system (n-C18:0, periplasm) | ATP [cytosol] + H2O [cytosol] + Phosphatidylglycerol (dioctadecanoyl, n-C18:0) [cytosol] -> ADP [cytosol] + H+ [cytosol] + Phosphate [cytosol] + Phosphatidylglycerol (dioctadecanoyl, n-C18:0) [periplasm] | several | - | WP_076004311.1 or WP_076004430.1 | -
Inorganic diphosphatase (one proton translocation) (periplasm) | H2O [cytosol] + Diphosphate [cytosol] -> 2 Phosphate [cytosol] + H+ [periplasm] | several | 3.6.1.1 | WP_076003599.1 | -
L-proline reversible transport via proton symport (periplasm) | H+ [periplasm] + L-Proline [periplasm] <-> H+ [cytosol] + L-Proline [cytosol] | several | - | WP_076003754.1 | -
Arsenate reversible transport via symport (periplasm) | H+ [periplasm] + Arsenate [periplasm] <-> Arsenate [cytosol] + H+ [cytosol] | several | - | WP_076003259.1 | -
Arsenate transporter via sodium antiport (periplasm) | Arsenate [cytosol] + Sodium [periplasm] -> Sodium [cytosol] + Arsenate [periplasm] | several | - | WP_076004999.1 | -